Glycogen biosynthesis in Gluconacetobacter liquefaciens

Class: Glycan biosynthesis. Proteins placed by automatic annotation (unreviewed entries).

Member: starch synthase (EC 2.4.1.21). Genes: glgA (C7453_101577, A0A370GAF4)
  [(1->4)-alpha-D-glucosyl](n) + ADP-alpha-D-glucose = [(1->4)-alpha-D-glucosyl](n+1) + ADP + H(+) [RHEA:18189]
Other members. Genes: glgB (C7453_101578, A0A370GCI0)
